Pathway: Notch signaling pathway - Pipistrellus kuhlii (Kuhl's pipistrelle)
KEGG pathway pkl04330
Organism: Pipistrellus kuhlii (Kuhl's pipistrelle) (Eukaryotes > Animals > Mammals > Chiroptera)
Genes are placed on KEGG's reference pathway by orthology. The organism may not use every step.
Class: Environmental Information Processing > Signal transduction

Interactions and regulation (reference wiring, genes placed by orthology)
  Key: -> activation, -| inhibition, => induced expression, =| repressed expression, --- binding, -+- dissociation, ..> indirect effect, -/- lost interaction, ... state change.
  RFNG/LFNG/MFNG -> NOTCH1 group (NOTCH1, NOTCH2, NOTCH3, 118705118 [NOTCH4]) (inhibition)
  NOTCH1 group -> DTX2 group (DTX2, DTX4, DTX1, DTX3L, DTX3)
  NOTCH1 group is linked to RBPJL/RBPJ via Notch intracellular domain
  RBPJL/RBPJ => HES1/HES5; 118706009 [PTCRA]/118706010 [PTCRA]; HEY2/HEY1/HEYL; NRARP
  RBPJL/RBPJ --- SNW1
  DLL3/DLL1/DLL4 -> NOTCH1 group
  JAG1/JAG2 -> NOTCH1 group (inhibition)
  ADAM17 -> NOTCH1 group
  NUMBL/NUMB -| NOTCH1 group
  ITCH -| NOTCH1 group (ubiquitination)
  the complex of APH1B/APH1A + PSEN1/PSEN2 + PSENEN + NCSTN -> NOTCH1 group
  the complex of CREBBP group (CREBBP, EP300, KAT2B, KAT2A) + MAML3/MAML2/MAML1 -> RBPJL/RBPJ
  DVL3/DVL1 -| NOTCH1 group
  SPEN -| RBPJL/RBPJ
  the complex of HDAC2/HDAC1 + CTBP1/CTBP2 -| RBPJL/RBPJ
  HES1 -| RBPJL/RBPJ
  the complex of HDAC2/HDAC1 + TLE1 group (TLE1, TLE4, TLE7, TLE3, TLE2, TLE6) -| RBPJL/RBPJ
  the complex of HDAC2/HDAC1 + CIRSR + NCOR2 -| RBPJL/RBPJ
  NRARP -| RBPJL/RBPJ
  ATXN1L/ATXN1 -| RBPJL/RBPJ

Genes
  DVL3 (118724342): segment polarity protein dishevelled homolog DVL-3 isoform X1 [K02353]
  DVL1 (118732013): segment polarity protein dishevelled homolog DVL-1 [K02353]
  NOTCH1 (118706997): Notch 1 [K02599]
  CTBP1 (118707140): C-terminal-binding protein 1 isoform X1 [K04496; EC 1.1.1.428]
  CTBP2 (118719598): C-terminal-binding protein 2 isoform X1 [K04496; EC 1.1.1.428]
  TLE1 (118716456): transducin-like enhancer protein 1 isoform X1 [K04497]
  TLE4 (118716457): transducin-like enhancer protein 4 isoform X1 [K04497]
  TLE7 (118720871): transducin-like enhancer protein 7 [K04497]
  TLE3 (118729788): transducin-like enhancer protein 3 isoform X1 [K04497]
  TLE2 (118731307): transducin-like enhancer protein 2 isoform X1 [K04497]
  TLE6 (118731435): transducin-like enhancer protein 6 [K04497]
  CREBBP (118703341): CREB-binding protein isoform X1 [K04498; EC 2.3.1.48]
  EP300 (118728280): histone acetyltransferase p300 isoform X1 [K04498; EC 2.3.1.48]
  PSEN1 (118715602): presenilin-1 isoform X1 [K04505; EC 3.4.23.-]
  PSEN2 (118727734): presenilin-2 isoform X1 [K04522; EC 3.4.23.-]
  ITCH (118708400): E3 ubiquitin-protein ligase Itchy homolog isoform X1 [K05632; EC 2.3.2.26]
  RFNG (118704530): beta-1,3-N-acetylglucosaminyltransferase radical fringe isoform X1 [K05948; EC 2.4.1.222]
  LFNG (118711340): beta-1,3-N-acetylglucosaminyltransferase lunatic fringe [K05948; EC 2.4.1.222]
  MFNG (118729310): beta-1,3-N-acetylglucosaminyltransferase manic fringe [K05948; EC 2.4.1.222]
  DLL3 (118702220): delta [K06051]
  DLL1 (118712102): delta [K06051]
  DLL4 (118723305): delta [K06051]
  JAG1 (118707676): jagged-1 [K06052]
  RBPJL (118707481): recombining binding protein suppressor of hairless-like protein isoform X1 [K06053]
  RBPJ (118708083): recombining binding protein suppressor of hairless isoform X1 [K06053]
  HES1 (118723388): transcription factor HES-1 [K06054]
  HES5 (118731937): transcription factor HES-5 [K06055]
  118706009: pre T-cell antigen receptor alpha-like [K06056]
  118706010: pre T-cell antigen receptor alpha-like [K06056]
  NUMBL (118702270): numb [K06057]
  NUMB (118715548): numb [K06057]
  DTX2 (118702846): probable E3 ubiquitin-protein ligase DTX2 isoform X1 [K06058; EC 2.3.2.27]
  DTX4 (118712592): E3 ubiquitin-protein ligase DTX4 isoform X1 [K06058; EC 2.3.2.27]
  DTX1 (118719721): E3 ubiquitin-protein ligase DTX1 [K06058; EC 2.3.2.27]
  DTX3L (118722408): E3 ubiquitin-protein ligase DTX3L [K06058; EC 2.3.2.27]
  DTX3 (118730272): probable E3 ubiquitin-protein ligase DTX3 isoform X1 [K06058; EC 2.3.2.27]
  ADAM17 (118715935): disintegrin and metalloproteinase domain-containing protein 17 isoform X1 [K06059; EC 3.4.24.86]
  MAML3 (118711602): mastermind [K06061]
  MAML2 (118713288): mastermind [K06061]
  MAML1 (118725930): mastermind [K06061]
  KAT2B (118715393): histone acetyltransferase KAT2B [K06062; EC 2.3.1.48]
  KAT2A (118726600): histone acetyltransferase KAT2A isoform X1 [K06062; EC 2.3.1.48]
  SNW1 (118714773): SNW domain-containing protein 1 [K06063]
  NCOR2 (118710411): nuclear receptor corepressor 2 isoform X1 [K06065]
  CIRSR (118709695): corepressor interacting with RBPJ 1 isoform X1 [K06066]
  HDAC2 (118705602): histone deacetylase 2 isoform X1 [K06067; EC 3.5.1.98]
  HDAC1 (118723755): histone deacetylase 1 isoform X1 [K06067; EC 3.5.1.98]
  PSENEN (118720666): presenilin enhancer 2 [K06170]
  NCSTN (118721575): nicastrin [K06171]
  APH1B (118719874): gamma-secretase subunit APH-1 [K06172]
  APH1A (118721188): gamma-secretase subunit APH-1 [K06172]
  HEY2 (118705899): hairy/enhancer-of-split related with YRPW motif protein 2 isoform X1 [K09091]
  HEY1 (118718452): hairy/enhancer-of-split related with YRPW motif protein 1 [K09091]
  HEYL (118724053): hairy/enhancer-of-split related with YRPW motif-like protein [K09091]
  NOTCH2 (118727126): Notch 2 [K20994]
  NOTCH3 (118706541): Notch 3 [K20995]
  118705118: Notch 4 [K20996]
  JAG2 (118714861): jagged-2 [K21635]
  ATXN1L (118720797): ataxin-1 [K23616]
  ATXN1 (118724600): ataxin-1 [K23616]
  SPEN (118723678): Msx2-interacting protein [K25100]
  NRARP (118707072): Notch-regulated ankyrin repeat-containing protein [K26480]
